(R)-pantothenate biosynthesis in Afipia broomeae ATCC 49717

Class: Cofactor biosynthesis. Proteins placed by automatic annotation (unreviewed entries).

Sub-pathway: (R)-pantoate from 3-methyl-2-oxobutanoate
Step 1 of 2: 3-methyl-2-oxobutanoate hydroxymethyltransferase (EC 2.1.2.11). Genes: panB (HMPREF9695_01524, K8PMF0)
  (6R)-5,10-methylene-5,6,7,8-tetrahydrofolate + 3-methyl-2-oxobutanoate + H2O = 2-dehydropantoate + (6S)-5,6,7,8-tetrahydrofolate [RHEA:11824]
Step 2 of 2: 2-dehydropantoate 2-reductase (EC 1.1.1.169). Genes: HMPREF9695_03145 (K8P2D7), HMPREF9695_04265 (K8P3W0), HMPREF9695_04665 (K8P536), HMPREF9695_03107 (K8P7F9)
  (R)-pantoate + NADP(+) = 2-dehydropantoate + NADPH + H(+) [RHEA:16233]

Sub-pathway: beta-alanine from L-aspartate
Step 1 of 1: aspartate 1-decarboxylase (EC 4.1.1.11). Genes: panD (HMPREF9695_03169, K8P5N0)
  L-aspartate + H(+) = beta-alanine + CO2 [RHEA:19497]

Sub-pathway: (R)-pantothenate from (R)-pantoate and beta-alanine
Step 1 of 1: pantoate--beta-alanine ligase (AMP-forming) (EC 6.3.2.1). Genes: panC (HMPREF9695_02236, K8PA41)
  (R)-pantoate + beta-alanine + ATP = (R)-pantothenate + AMP + diphosphate + H(+) [RHEA:10912]
